Organism: Physcomitrium patens
Source: MapMan bin assignment (PLAZA 5.0)

Genes assigned to this bin (2):
- LOC112284075 (uncharacterized LOC112284075)
- LOC112293737 (uncharacterized LOC112293737)

MapMan bin: Protein modification > phosphorylation > protein kinase (TTK)
Identifier: 18.4.16
Parent bin: Protein modification > phosphorylation
